MapMan bin: Photosynthesis > photophosphorylation > photosystem II > assembly
Species: Triticum dicoccoides
Database: MapMan bin assignment (PLAZA 5.0)
Identifier: 1.1.1.3
Parent bin: Photosynthesis > photophosphorylation > photosystem II
Child terms with annotated genes: Photosynthesis > photophosphorylation > photosystem II > assembly > assembly factor (LPA1) (2); Photosynthesis > photophosphorylation > photosystem II > assembly > assembly factor (Psb29) (2); Photosynthesis > photophosphorylation > photosystem II > assembly > assembly factor (Psb32) (2); Photosynthesis > photophosphorylation > photosystem II > assembly > stabilizing factor (Psb33) (2); Photosynthesis > photophosphorylation > photosystem II > assembly > assembly factor (PAM68) (2); Photosynthesis > photophosphorylation > photosystem II > assembly > assembly factor (RBD1) (2); Photosynthesis > photophosphorylation > photosystem II > assembly > chaperone-like assembly factor (SCO2/CYO1) (1); Photosynthesis > photophosphorylation > photosystem II > assembly > assembly factor (TerC) (2); Photosynthesis > photophosphorylation > photosystem II > assembly > assembly factor (LTO1) (2); Photosynthesis > photophosphorylation > photosystem II > assembly > psbA-translation activator (HCF173) (2); Photosynthesis > photophosphorylation > photosystem II > assembly > assembly factor (LPA2) (2); Photosynthesis > photophosphorylation > photosystem II > assembly > psbJ/psbN-translation activator (LPE1) (2); Photosynthesis > photophosphorylation > photosystem II > assembly > thioredoxin (TRX-M) (7); Photosynthesis > photophosphorylation > photosystem II > assembly > LHCII-stabilizing factor  (SEP3) (2); Photosynthesis > photophosphorylation > photosystem II > assembly > membrane fusion protein (VIPP) (3); Photosynthesis > photophosphorylation > photosystem II > assembly > thylakoid biogenesis factor (CPSFL1) (2); Photosynthesis > photophosphorylation > photosystem II > assembly > protein-folding catalyst (FKBP20-2) (2); Photosynthesis > photophosphorylation > photosystem II > assembly > assembly factor (LPA3) (2); Photosynthesis > photophosphorylation > photosystem II > assembly > assembly factor (HCF106) (2); Photosynthesis > photophosphorylation > photosystem II > assembly > assembly factor (HCF136) (1); Photosynthesis > photophosphorylation > photosystem II > assembly > assembly factor (HCF243) (1); Photosynthesis > photophosphorylation > photosystem II > assembly > HCF244-OHP assembly factor complex (6); Photosynthesis > photophosphorylation > photosystem II > assembly > regulatory protein (Psb27) (2); Photosynthesis > photophosphorylation > photosystem II > assembly > regulatory protein (Psb28) (2)

Photosynthesis > photophosphorylation > photosystem II > assembly > assembly factor (LPA1) (2):
- TRIDC3BG019350
- LOC119267305 (protein LOW PSII ACCUMULATION 1, chloroplastic-like)

Photosynthesis > photophosphorylation > photosystem II > assembly > assembly factor (Psb29) (2):
- TRIDC2BG031130
- TRIDC2AG026670

Photosynthesis > photophosphorylation > photosystem II > assembly > assembly factor (Psb32) (2):
- TRIDC1AG037640
- TRIDC1BG042830

Photosynthesis > photophosphorylation > photosystem II > assembly > stabilizing factor (Psb33) (2):
LOC119286568 LOC119295200

Photosynthesis > photophosphorylation > photosystem II > assembly > assembly factor (PAM68) (2):
LOC119284648 TRIDC4BG048530

Photosynthesis > photophosphorylation > photosystem II > assembly > assembly factor (RBD1) (2):
- LOC119299810 (rubredoxin-like)
- LOC119307736 (rubredoxin-like)

Photosynthesis > photophosphorylation > photosystem II > assembly > chaperone-like assembly factor (SCO2/CYO1) (1):
- TRIDC5AG037730

Photosynthesis > photophosphorylation > photosystem II > assembly > assembly factor (TerC) (2):
TRIDC1BG009520 TRIDC1AG007510

Photosynthesis > photophosphorylation > photosystem II > assembly > assembly factor (LTO1) (2):
LOC119303989, TRIDC4BG054800

Photosynthesis > photophosphorylation > photosystem II > assembly > psbA-translation activator (HCF173) (2):
LOC119329405, LOC119336540

Photosynthesis > photophosphorylation > photosystem II > assembly > assembly factor (LPA2) (2):
- TRIDC6AG010010
- TRIDC6BG014960

Photosynthesis > photophosphorylation > photosystem II > assembly > psbJ/psbN-translation activator (LPE1) (2):
LOC119269810, LOC119277815

Photosynthesis > photophosphorylation > photosystem II > assembly > thioredoxin (TRX-M) (7):
LOC119300724, LOC119307987, TRIDC2AG043970, TRIDC2AG053900, TRIDC2BG046680, TRIDC2BG056640, TRIDC7AG078000

Photosynthesis > photophosphorylation > photosystem II > assembly > LHCII-stabilizing factor  (SEP3) (2):
LOC119314821, LOC119322096

Photosynthesis > photophosphorylation > photosystem II > assembly > membrane fusion protein (VIPP) (3):
LOC119269962, TRIDC2AG014970, TRIDC2BG018060

Photosynthesis > photophosphorylation > photosystem II > assembly > thylakoid biogenesis factor (CPSFL1) (2):
LOC119330240, TRIDC7BG058020

Photosynthesis > photophosphorylation > photosystem II > assembly > protein-folding catalyst (FKBP20-2) (2):
- TRIDC2AG031120
- TRIDC2BG035180

Photosynthesis > photophosphorylation > photosystem II > assembly > assembly factor (LPA3) (2):
TRIDC6AG005590, TRIDC6BG007980

Photosynthesis > photophosphorylation > photosystem II > assembly > assembly factor (HCF106) (2):
LOC119330888, TRIDC7BG039570

Photosynthesis > photophosphorylation > photosystem II > assembly > assembly factor (HCF136) (1):
- TRIDC7AG077660

Photosynthesis > photophosphorylation > photosystem II > assembly > assembly factor (HCF243) (1):
LOC119349590

Photosynthesis > photophosphorylation > photosystem II > assembly > HCF244-OHP assembly factor complex (6):
TRIDC7BG027420 LOC119268288 LOC119276188 TRIDC6BG071010 LOC119318642 TRIDC7AG036150

Photosynthesis > photophosphorylation > photosystem II > assembly > regulatory protein (Psb27) (2):
TRIDC4AG018870, TRIDC4BG031030

Photosynthesis > photophosphorylation > photosystem II > assembly > regulatory protein (Psb28) (2):
TRIDC3AG051880 TRIDC5BG077080
